IMP biosynthesis via de novo pathway in Cercospora zeae-maydis SCOH1-5

Class: Purine metabolism. Proteins placed by automatic annotation (unreviewed entries).

Sub-pathway: IMP from 5-formamido-1-(5-phospho-D-ribosyl)imidazole-4-carboxamide
Step 1 of 1: IMP cyclohydrolase (EC 3.5.4.10); phosphoribosylaminoimidazolecarboxamide formyltransferase (EC 2.1.2.3). Genes: CERZMDRAFT_111669 (A0A6A6FGJ7)
  IMP + H2O = 5-formamido-1-(5-phospho-D-ribosyl)imidazole-4-carboxamide [RHEA:18445]
  (6R)-10-formyltetrahydrofolate + 5-amino-1-(5-phospho-beta-D-ribosyl)imidazole-4-carboxamide = 5-formamido-1-(5-phospho-D-ribosyl)imidazole-4-carboxamide + (6S)-5,6,7,8-tetrahydrofolate [RHEA:22192]

Sub-pathway: N(2)-formyl-N(1)-(5-phospho-D-ribosyl)glycinamide from N(1)-(5-phospho-D-ribosyl)glycinamide (10-formyl THF route)
Step 1 of 1: phosphoribosylglycinamide formyltransferase 1 (EC 2.1.2.2). Genes: CERZMDRAFT_22131 (A0A6A6FI17)
  N(1)-(5-phospho-beta-D-ribosyl)glycinamide + (6R)-10-formyltetrahydrofolate = N(2)-formyl-N(1)-(5-phospho-beta-D-ribosyl)glycinamide + (6S)-5,6,7,8-tetrahydrofolate + H(+) [RHEA:15053]

Sub-pathway: 5-amino-1-(5-phospho-D-ribosyl)imidazole from N(2)-formyl-N(1)-(5-phospho-D-ribosyl)glycinamide
Step 1 of 2: phosphoribosylformylglycinamidine synthase (EC 6.3.5.3). Genes: CERZMDRAFT_49451 (A0A6A6F7J5)
  N(2)-formyl-N(1)-(5-phospho-beta-D-ribosyl)glycinamide + L-glutamine + ATP + H2O = 2-formamido-N(1)-(5-O-phospho-beta-D-ribosyl)acetamidine + L-glutamate + ADP + phosphate + H(+) [RHEA:17129]
Step 2 of 2: phosphoribosylformylglycinamidine cyclo-ligase (EC 6.3.3.1). Genes: CERZMDRAFT_89383 (A0A6A6F231)
  2-formamido-N(1)-(5-O-phospho-beta-D-ribosyl)acetamidine + ATP = 5-amino-1-(5-phospho-beta-D-ribosyl)imidazole + ADP + phosphate + H(+) [RHEA:23032]

Sub-pathway: 5-amino-1-(5-phospho-D-ribosyl)imidazole-4-carboxylate from 5-amino-1-(5-phospho-D-ribosyl)imidazole (carboxylase route)
Step 1 of 1: phosphoribosylaminoimidazole carboxylase (EC 4.1.1.21). Genes: CERZMDRAFT_112711 (A0A6A6FDE9)
  5-amino-1-(5-phospho-D-ribosyl)imidazole-4-carboxylate + H(+) = 5-amino-1-(5-phospho-beta-D-ribosyl)imidazole + CO2 [RHEA:10792]

Sub-pathway: 5-amino-1-(5-phospho-D-ribosyl)imidazole-4-carboxamide from 5-amino-1-(5-phospho-D-ribosyl)imidazole-4-carboxylate
Step 2 of 2: adenylosuccinate lyase (EC 4.3.2.2). Genes: CERZMDRAFT_110995 (A0A6A6FKL9)
  N(6)-(1,2-dicarboxyethyl)-AMP = fumarate + AMP [RHEA:16853]
  (2S)-2-[5-amino-1-(5-phospho-beta-D-ribosyl)imidazole-4-carboxamido]succinate = 5-amino-1-(5-phospho-beta-D-ribosyl)imidazole-4-carboxamide + fumarate [RHEA:23920]

Not placed at a step:
Member: homoserine kinase (EC 2.7.1.39). Genes: CERZMDRAFT_101215 (A0A6A6F4P8)
  L-homoserine + ATP = O-phospho-L-homoserine + ADP + H(+) [RHEA:13985]
Other members. Genes: CERZMDRAFT_49815 (A0A6A6F189), CERZMDRAFT_70145 (A0A6A6F8I6)
